Organism: Oropetium thomaeum
Source: MapMan bin assignment (PLAZA 5.0)

Genes assigned to this bin (1):
- Ot_Chr3_g11655

MapMan bin: Chromatin organisation > DNA methylation > RNA-independent DNA methylation > BRAT1-BRP1 anti-silencing regulator complex > component BRP1
Identifier: 12.5.2.6.2
Parent bin: Chromatin organisation > DNA methylation > RNA-independent DNA methylation > BRAT1-BRP1 anti-silencing regulator complex
